Chorismate biosynthesis in Paraclostridium bifermentans

Class: Metabolic intermediate biosynthesis. Proteins placed by automatic annotation (unreviewed entries).

Sub-pathway: chorismate from D-erythrose 4-phosphate and phosphoenolpyruvate
Step 2 of 7: 3-dehydroquinate synthase (EC 4.2.3.4). Genes: aroB (D4A35_13700, A0A5P3XHP6)
  7-phospho-2-dehydro-3-deoxy-D-arabino-heptonate = 3-dehydroquinate + phosphate [RHEA:21968]
Step 3 of 7: 3-dehydroquinate dehydratase (EC 4.2.1.10). Genes: aroQ (D4A35_14435, A0A1X2JJA1)
  3-dehydroquinate = 3-dehydroshikimate + H2O [RHEA:21096]
Step 4 of 7: shikimate dehydrogenase (NADP(+)) (EC 1.1.1.25). Genes: aroE (D4A35_14405, A0A5P3XI37)
  shikimate + NADP(+) = 3-dehydroshikimate + NADPH + H(+) [RHEA:17737]
Step 5 of 7: shikimate kinase (EC 2.7.1.71). Genes: aroK (D4A35_14430, A0A5P3XI96)
  shikimate + ATP = 3-phosphoshikimate + ADP + H(+) [RHEA:13121]
Step 6 of 7: 3-phosphoshikimate 1-carboxyvinyltransferase (EC 2.5.1.19). Genes: aroA (D4A35_13705, A0A5P3XHX4)
  3-phosphoshikimate + phosphoenolpyruvate = 5-O-(1-carboxyvinyl)-3-phosphoshikimate + phosphate [RHEA:21256]
Step 7 of 7: chorismate synthase (EC 4.2.3.5). Genes: aroC (D4A35_13695, A0A5P3XHV3)
  5-O-(1-carboxyvinyl)-3-phosphoshikimate = chorismate + phosphate [RHEA:21020]
